A KEGG organism pathway
Organism: Corynebacterium maris (Prokaryotes > Bacteria > Actinomycetota > Corynebacterium)
Derived from the reference map by orthology, which does not show that the pathway is active here.

[Reaction sequence 1]
1) L-Aspartate => 4-Phospho-L-aspartate. ATP + L-Aspartate <=> ADP + 4-Phospho-L-aspartate (R00480, EC 2.7.2.4). Catalysed by aspartate kinase: B841_01445.
2) 4-Phospho-L-aspartate => L-Aspartate 4-semialdehyde. L-Aspartate 4-semialdehyde + Orthophosphate + NADP+ <=> 4-Phospho-L-aspartate + NADPH + H+ (R02291, EC 1.2.1.11). Catalysed by aspartate-semialdehyde dehydrogenase: B841_01450.
3) L-Aspartate 4-semialdehyde => (2S,4S)-4-Hydroxy-2,3,4,5-tetrahydrodipicolinate. L-Aspartate 4-semialdehyde + Pyruvate <=> (2S,4S)-4-Hydroxy-2,3,4,5-tetrahydrodipicolinate + H2O (R10147, EC 4.3.3.7). Catalysed by 4-hydroxy-tetrahydrodipicolinate synthase: B841_07915.
4) (2S,4S)-4-Hydroxy-2,3,4,5-tetrahydrodipicolinate => 2,3,4,5-Tetrahydrodipicolinate. 2,3,4,5-Tetrahydrodipicolinate + NAD+ + H2O <=> (2S,4S)-4-Hydroxy-2,3,4,5-tetrahydrodipicolinate + NADH + H+ (R04198, EC 1.17.1.8). Catalysed by 4-hydroxy-tetrahydrodipicolinate reductase: B841_07925. Alternatively: 2,3,4,5-Tetrahydrodipicolinate + NADP+ + H2O <=> (2S,4S)-4-Hydroxy-2,3,4,5-tetrahydrodipicolinate + NADPH + H+ (R04199, EC 1.17.1.8). Catalysed by 4-hydroxy-tetrahydrodipicolinate reductase: B841_07925.
5) 2,3,4,5-Tetrahydrodipicolinate => L-2-Amino-6-oxoheptanedioate. L-2-Amino-6-oxoheptanedioate <=> 2,3,4,5-Tetrahydrodipicolinate + H2O (R04336). Non-enzymatic.
6) L-2-Amino-6-oxoheptanedioate <=> meso-2,6-Diaminoheptanedioate. meso-2,6-Diaminoheptanedioate + NADP+ + H2O <=> L-2-Amino-6-oxoheptanedioate + Ammonia + NADPH + H+ (R02755, EC 1.4.1.16). Catalysed by diaminopimelate dehydrogenase: B841_11040.
7) meso-2,6-Diaminoheptanedioate => L-Lysine. meso-2,6-Diaminoheptanedioate <=> L-Lysine + CO2 (R00451, EC 4.1.1.20). Catalysed by diaminopimelate decarboxylase: B841_00450, B841_05605, B841_09280.

[Reaction sequence 2 (genes listed for only part of it)]
1) L-Aspartate => 4-Phospho-L-aspartate. Reaction R00480 (B841_01445), as in step 1 of reaction sequence 1.
2) 4-Phospho-L-aspartate => L-Aspartate 4-semialdehyde. Reaction R02291 (B841_01450), as in step 2 of reaction sequence 1.
3) L-Aspartate 4-semialdehyde => (2S,4S)-4-Hydroxy-2,3,4,5-tetrahydrodipicolinate. Reaction R10147 (B841_07915), as in step 3 of reaction sequence 1.
4) (2S,4S)-4-Hydroxy-2,3,4,5-tetrahydrodipicolinate => 2,3,4,5-Tetrahydrodipicolinate. Reaction R04198 (B841_07925), as in step 4 of reaction sequence 1. Alternatively: Reaction R04199 (B841_07925), as in step 4 of reaction sequence 1.
5) 2,3,4,5-Tetrahydrodipicolinate => N-Succinyl-2-L-amino-6-oxoheptanedioate. Succinyl-CoA + 2,3,4,5-Tetrahydrodipicolinate + H2O <=> CoA + N-Succinyl-2-L-amino-6-oxoheptanedioate (R04365, EC 2.3.1.117). Catalysed by 2,3,4,5-tetrahydropyridine-2,6-dicarboxylate N-succinyltransferase: B841_05255, B841_05265.
6) N-Succinyl-2-L-amino-6-oxoheptanedioate <=> N-Succinyl-LL-2,6-diaminoheptanedioate. N-Succinyl-LL-2,6-diaminoheptanedioate + 2-Oxoglutarate <=> N-Succinyl-2-L-amino-6-oxoheptanedioate + L-Glutamate (R04475, EC 2.6.1.17). Catalysed by acetylornithine/N-succinyldiaminopimelate aminotransferase: argD (B841_06415).
7) N-Succinyl-LL-2,6-diaminoheptanedioate => LL-2,6-Diaminoheptanedioate. Reaction R02734. No gene is listed for this step.
8) LL-2,6-Diaminoheptanedioate <=> meso-2,6-Diaminoheptanedioate. Reaction R02735. No gene is listed for this step.
9) meso-2,6-Diaminoheptanedioate => L-Lysine. Reaction R00451 (B841_00450, B841_05605, B841_09280), as in step 7 of reaction sequence 1.

[Further reactions]
meso-2,6-Diaminoheptanedioate => UDP-N-acetylmuramoyl-L-alanyl-gamma-D-glutamyl-meso-2,6-diaminopimelate. ATP + UDP-N-acetylmuramoyl-L-alanyl-D-glutamate + meso-2,6-Diaminoheptanedioate <=> ADP + Orthophosphate + UDP-N-acetylmuramoyl-L-alanyl-gamma-D-glutamyl-meso-2,6-diaminopimelate (R02788, EC 6.3.2.13). Catalysed by UDP-N-acetylmuramoyl-L-alanyl-D-glutamate--2,6-diaminopimelate ligase: murE (B841_08810).
UDP-N-acetylmuramoyl-L-alanyl-gamma-D-glutamyl-meso-2,6-diaminopimelate => UDP-N-acetylmuramoyl-L-alanyl-D-glutamyl-6-carboxy-L-lysyl-D-alanyl-D-alanine. ATP + UDP-N-acetylmuramoyl-L-alanyl-gamma-D-glutamyl-meso-2,6-diaminopimelate + D-Alanyl-D-alanine <=> ADP + Orthophosphate + UDP-N-acetylmuramoyl-L-alanyl-D-glutamyl-6-carboxy-L-lysyl-D-alanyl-D-alanine (R04617, EC 6.3.2.10). Catalysed by UDP-N-acetylmuramoyl-tripeptide--D-alanyl-D-alanine ligase: B841_08805.
L-Homoserine <=> L-Aspartate 4-semialdehyde. L-Homoserine + NAD+ <=> L-Aspartate 4-semialdehyde + NADH + H+ (R01773, EC 1.1.1.3). Catalysed by homoserine dehydrogenase: B841_05625.
L-Homoserine <=> L-Aspartate 4-semialdehyde. L-Homoserine + NADP+ <=> L-Aspartate 4-semialdehyde + NADPH + H+ (R01775, EC 1.1.1.3). Catalysed by homoserine dehydrogenase: B841_05625.

This pathway is Lysine biosynthesis - Corynebacterium maris.
KEGG pathway cmd00300
Class: Metabolism > Amino acid metabolism

[Modules complete in this genome]
Lysine biosynthesis, DAP dehydrogenase pathway, aspartate => lysine (M00526)
